Protein modification > glycosylation > N-linked glycosylation > dolichol-phosphate-linked oligosaccharide precursor assembly > alpha-1,2 glucosyltransferase (ALG10)
Pisum sativum, MapMan bin assignment (PLAZA 5.0)

Identifier: 18.1.1.4.11
Parent bin: Protein modification > glycosylation > N-linked glycosylation > dolichol-phosphate-linked oligosaccharide precursor assembly

Genes assigned to this bin (1):
- Psat5g101400
